Organism: Zostera marina. Proteins placed by automatic annotation (unreviewed entries).

Sub-pathway: sn-glycerol 3-phosphate from glycerol
Step 1 of 1: glycerol kinase (EC 2.7.1.30). Genes: ZOSMA_97G00860 (A0A0K9NHR2), ZOSMA_107G00360 (A0A0K9Q4C6)
  glycerol + ATP = sn-glycerol 3-phosphate + ADP + H(+) [RHEA:21644]

Pathway: glycerol degradation via glycerol kinase pathway (polyol metabolism) in Zostera marina.
